D-ribose degradation in Trichophyton interdigitale MR816

Class: Carbohydrate metabolism. Proteins placed by automatic annotation (unreviewed entries).

Sub-pathway: D-ribose 5-phosphate from beta-D-ribopyranose
Step 2 of 2: ribokinase (EC 2.7.1.15). Genes: H109_03207 (A0A059JAW6)
  D-ribose + ATP = D-ribose 5-phosphate + ADP + H(+) [RHEA:13697]
